Coenzyme A biosynthesis in Ditibartonella apis

Class: Cofactor biosynthesis. Proteins placed by automatic annotation (unreviewed entries).

Sub-pathway: CoA from (R)-pantothenate
Step 1 of 5: pantothenate kinase (EC 2.7.1.33). Genes: coaA (PEB0149_019100, A0A1R0FBV3)
  (R)-pantothenate + ATP = (R)-4'-phosphopantothenate + ADP + H(+) [RHEA:16373]
Step 3 of 5: phosphopantothenoylcysteine decarboxylase (EC 4.1.1.36); phosphopantothenate--cysteine ligase (CTP) (EC 6.3.2.5). Genes: coaBC (PEB0149_020190, A0A1R0FCB1)
  N-[(R)-4-phosphopantothenoyl]-L-cysteine + H(+) = (R)-4'-phosphopantetheine + CO2 [RHEA:16793]
  (R)-4'-phosphopantothenate + L-cysteine + CTP = N-[(R)-4-phosphopantothenoyl]-L-cysteine + CMP + diphosphate + H(+) [RHEA:19397]
Step 4 of 5: pantetheine-phosphate adenylyltransferase (EC 2.7.7.3). Genes: coaD (PEB0149_000700, A0A1R0F6R6)
  (R)-4'-phosphopantetheine + ATP + H(+) = 3'-dephospho-CoA + diphosphate [RHEA:19801]
Step 5 of 5: dephospho-CoA kinase (EC 2.7.1.24). Genes: coaE (PEB0149_018270, A0A1R0FBV9)
  3'-dephospho-CoA + ATP = ADP + CoA + H(+) [RHEA:18245]
